Propanoate metabolism - Octadecabacter sp. SW4
KEGG pathway oct00640
Organism: Octadecabacter sp. SW4 (Prokaryotes > Bacteria > Alphaproteobacteria > Octadecabacter)
Projected from a reference pathway through KEGG orthologs, so not all of it need apply to this organism.
Class: Metabolism > Carbohydrate metabolism

Propanoyl-CoA metabolism, propanoyl-CoA => succinyl-CoA (module M00741, complete in this genome):
(1) Propanoyl-CoA => (S)-Methylmalonyl-CoA. ATP + Propanoyl-CoA + HCO3- <=> ADP + Orthophosphate + (S)-Methylmalonyl-CoA (R01859, EC 6.4.1.3). Catalysed by propionyl-CoA carboxylase alpha subunit: FTO60_04520; propionyl-CoA carboxylase beta subunit: FTO60_04500.
(2) (S)-Methylmalonyl-CoA <=> (R)-Methylmalonyl-CoA. (R)-Methylmalonyl-CoA <=> (S)-Methylmalonyl-CoA (R02765, EC 5.1.99.1). Catalysed by methylmalonyl-CoA/ethylmalonyl-CoA epimerase: mce (FTO60_12955).
(3) (R)-Methylmalonyl-CoA <=> Succinyl-CoA (R00833, EC 5.4.99.2). Catalysed by methylmalonyl-CoA mutase: scpA (FTO60_04535).

Further reactions:
  3-Oxopropanoate => Acetyl-CoA. 3-Oxopropanoate + CoA + NAD+ <=> Acetyl-CoA + CO2 + NADH + H+ (R00705, EC 1.2.1.18, 1.2.1.27). Catalysed by malonate-semialdehyde dehydrogenase (acetylating) / methylmalonate-semialdehyde dehydrogenase: FTO60_08625.
  3-Oxopropanoate => Acetyl-CoA. 3-Oxopropanoate + CoA + NADP+ <=> Acetyl-CoA + CO2 + NADPH + H+ (R00706, EC 1.2.1.18). Catalysed by malonate-semialdehyde dehydrogenase (acetylating) / methylmalonate-semialdehyde dehydrogenase: FTO60_08625.
  Oxaloacetate + Propanoyl-CoA <=> 2-Methylcitrate. 2-Methylcitrate + CoA <=> Propanoyl-CoA + Oxaloacetate + H2O (R00931, EC 2.3.3.5). Catalysed by 2-methylcitrate synthase: FTO60_13810.
  (Z)-But-2-ene-1,2,3-tricarboxylate <=> (2S,3R)-3-Hydroxybutane-1,2,3-tricarboxylate. (2S,3R)-3-Hydroxybutane-1,2,3-tricarboxylate <=> (Z)-But-2-ene-1,2,3-tricarboxylate + H2O (R04425, EC 4.2.1.99). Catalysed by aconitate hydratase A / 2-methylisocitrate dehydratase: acnA (FTO60_09540).
  Propanoyl-CoA <=> Propionyladenylate. Propionyladenylate + CoA <=> AMP + Propanoyl-CoA (R00926, EC 6.2.1.1, 6.2.1.17). Catalysed by acetyl-CoA synthetase: acs (FTO60_05715), acsA (FTO60_06215); propionyl-CoA synthetase: FTO60_03785.
  Propionyladenylate <=> Propanoate. ATP + Propanoate <=> Diphosphate + Propionyladenylate (R01354, EC 6.2.1.1, 6.2.1.17). Catalysed by acetyl-CoA synthetase: acs, acsA; propionyl-CoA synthetase: FTO60_03785.
  Propanoyl phosphate <=> Propanoyl-CoA. Propanoyl-CoA + Orthophosphate <=> Propanoyl phosphate + CoA (R00921, EC 2.3.1.8). Catalysed by phosphate acetyltransferase: FTO60_13805.
  Thiamin diphosphate + 2-Oxobutanoate => 2-(alpha-Hydroxypropyl)thiamine diphosphate. 2-Oxobutanoate + Thiamin diphosphate <=> 2-(alpha-Hydroxypropyl)thiamine diphosphate + CO2 (R10996, EC 1.2.4.4). Catalysed by 2-oxoisovalerate dehydrogenase E1 component: pdhA (FTO60_06210).
  2-(alpha-Hydroxypropyl)thiamine diphosphate + Enzyme N6-(lipoyl)lysine <=> Enzyme N6-(S-propyldihydrolipoyl)lysine + Thiamin diphosphate (R10997, EC 1.2.4.4). Catalysed by 2-oxoisovalerate dehydrogenase E1 component: pdhA.
  Enzyme N6-(dihydrolipoyl)lysine => Enzyme N6-(lipoyl)lysine. Enzyme N6-(dihydrolipoyl)lysine + NAD+ <=> Enzyme N6-(lipoyl)lysine + NADH + H+ (R07618, EC 1.8.1.4). Catalysed by dihydrolipoyl dehydrogenase: lpdA (FTO60_02600), lpdA (FTO60_02930), lpdA (FTO60_08660).
  Propanoate <=> Propanoyl phosphate. ATP + Propanoate <=> ADP + Propanoyl phosphate (R01353, EC 2.7.2.1). Catalysed by acetate kinase: FTO60_13800.
  Propenoyl-CoA => Propanoyl-CoA. Propanoyl-CoA + NADP+ <=> Propenoyl-CoA + NADPH + H+ (R00919, EC 1.3.1.-). Catalysed by acrylyl-CoA reductase (NADPH): FTO60_06895.
  3-Oxopropanoate <=> beta-Alanine. L-Alanine + 3-Oxopropanoate <=> Pyruvate + beta-Alanine (R00907, EC 2.6.1.18). Catalysed by beta-alanine--pyruvate transaminase: FTO60_00870, FTO60_13780.
  Acetyl-CoA => Malonyl-CoA. ATP + Acetyl-CoA + HCO3- <=> ADP + Orthophosphate + Malonyl-CoA (R00742, EC 6.4.1.2). Catalysed by acetyl-CoA carboxylase, biotin carboxylase subunit: accC (FTO60_05700); acetyl-CoA carboxylase carboxyl transferase subunit alpha: FTO60_14200; acetyl-CoA carboxylase carboxyl transferase subunit beta: FTO60_00615; acetyl-CoA carboxylase biotin carboxyl carrier protein: accB (FTO60_05705).
  Malonyl-CoA => Acetyl-CoA. Malonyl-CoA <=> Acetyl-CoA + CO2 (R00233, EC 4.1.1.9). Catalysed by malonyl-CoA decarboxylase: FTO60_04030.
  (S)-Methylmalonate semialdehyde => Propanoyl-CoA. (S)-Methylmalonate semialdehyde + CoA + NAD+ <=> Propanoyl-CoA + CO2 + NADH + H+ (R00935, EC 1.2.1.27). Catalysed by malonate-semialdehyde dehydrogenase (acetylating) / methylmalonate-semialdehyde dehydrogenase: FTO60_08625.
  Succinate <=> Succinyl-CoA. ATP + Succinate + CoA <=> ADP + Orthophosphate + Succinyl-CoA (R00405, EC 6.2.1.5). Catalysed by succinyl-CoA synthetase alpha subunit: sucD (FTO60_02960); succinyl-CoA synthetase beta subunit: sucC (FTO60_02965).

Compounds on the reference map, across all species:
Acetyl-CoA; Oxaloacetate; Succinate; Thiamin diphosphate; Malonyl-CoA; Succinyl-CoA; beta-Alanine; Propanoyl-CoA; 2-Oxobutanoate; Glycerone phosphate; Propanoate; (S)-Lactate; 3-Oxopropanoate; (S)-Lactaldehyde; Propanal; Acrylic acid; Methylglyoxal; Propane-1,2-diol; (S)-Methylmalonyl-CoA; Propynoate; Lactoyl-CoA; Propenoyl-CoA; 3-Hydroxypropanoate; (R)-Methylmalonyl-CoA; Methylmalonate; 2-Methylcitrate; beta-Alanyl-CoA; Propanoyl phosphate; (Z)-But-2-ene-1,2,3-tricarboxylate; (2S,3R)-3-Hydroxybutane-1,2,3-tricarboxylate; Hydroxyacetone; 3-Hydroxypropionyl-CoA; Propane-1-ol; Propionyladenylate; 2-Hydroxybutanoic acid; 3-Oxopropionyl-CoA; (S)-Methylmalonate semialdehyde; Enzyme N6-(lipoyl)lysine; Enzyme N6-(dihydrolipoyl)lysine; 2-(alpha-Hydroxypropyl)thiamine diphosphate; Enzyme N6-(S-propyldihydrolipoyl)lysine; 2-Methyl-trans-aconitate

Modules complete in this genome:
  Propanoyl-CoA metabolism, propanoyl-CoA => succinyl-CoA (M00741)

Related pathways:
  Glycolysis / Gluconeogenesis; Citrate cycle (TCA cycle); Glycine, serine and threonine metabolism; Cysteine and methionine metabolism; Valine, leucine and isoleucine degradation; beta-Alanine metabolism; Pyruvate metabolism; C5-Branched dibasic acid metabolism; Pantothenate and CoA biosynthesis
